D-alanine biosynthesis in Chloroflexus aggregans DSM 9485

Class: Amino-acid biosynthesis. Proteins placed by automatic annotation (unreviewed entries).

Sub-pathway: D-alanine from L-alanine
Step 1 of 1: alanine racemase (EC 5.1.1.1). Genes: Cagg_2520 (B8G3Y9)
  L-alanine = D-alanine [RHEA:20249]
